Pathway: Carbon fixation pathways in prokaryotes - Geotalea daltonii
KEGG pathway geo00720
Organism: Geotalea daltonii (Prokaryotes > Bacteria > Thermodesulfobacteriota > Geotalea)
Derived from the reference map by orthology, which does not show that the pathway is active here.
Class: Metabolism > Energy metabolism

Carbon fixation is an important pathway for autotrophs living in various environments. Plants and cyanobacteria fix CO2 as organic compounds using solar energy mainly by the reductive pentose phosphate cycle (also called Calvin cycle, Calvin-Benson cycle, or Calvin-Benson-Bassham cycle). There are, at least, five additional carbon fixation pathways known to exist in autotrophic bacteria and archaea, which differ in reducing compounds, energy source, and oxygen sensitivity of enzymes. (i) The reductive citric acid cycle (Arnon-Buchanan cycle) is found in microaerophiles and anaerobes, such as green sulfur bacteria. In one complete turn of this cycle, four molecules of CO2 are fixed by the enzymes that are sensitive to oxygen, resulting in the production of one molecule of oxaloacetate, which is itself an intermediate of the cycle. (ii) The reductive acetyl-CoA pathway (Wood-Ljungdahl pathway) is found in strictly anaerobic bacteria and archaea (Proteobacteria, Planctomycetes, Spirochaetes, and Euryarchaeota), some of which are methane-forming. A bifunctional enzyme, carbon monoxide dehydrogenase/acetyl-CoA synthase, catalyzes the reactions from CO2 to CO and from CO2 to a methyl group, and then to generate acetyl-CoA. (iii) The 3-hydroxypropionate bicycle is found in some green non-sulphur bacteria of the family Chloroflexaceae. In one complete turn of this bicycle, three molecules of bicarbonate are converted into one molecule of pyruvate. In addition, this bicycle provides the secondary benefit of useful intermediates for biosynthesis: acetyl-CoA, glyoxylate, and succinyl-CoA. (iv) The hydroxypropionate-hydroxybutyrate cycle is found in aerobic Crenarchaeota, Acidianus, Metallosphaera, and Sulfolobales. Some of the intermediates and the carboxylation reactions are the same as in the 3-hydroxypropionate bicycle. One complete turn of this cycle generates two molecules of acetyl-CoA, one of which is reutilized in the the cycle and the other is removed for cell material biosynthesis. (v) The dicarboxylate-hydroxybutyrate cycle was named after its intermediates: succinate (a kind of dicarboxylate) and hydroxybutyrate. This cycle has been found only in Ignicoccus hospitals, a strictly anaerobic hyperthermophilic archaea. Recent genome study suggests that this cycle may exist in Desulfurococcales (to which Ignicoccus belongs) and Thermoproteales (a taxon close to the origin of archaea). The first half of the cycle, from acetyl-CoA to succinate-CoA, corresponds to the reductive citric acid cycle and the latter half of the cycle, from succinate-CoA to two molecules of acetyl-CoA, corresponds to the hydroxypropionate-hydroxybutyrate cycle.

## Phosphate acetyltransferase-acetate kinase pathway, acetyl-CoA => acetate (module M00579, complete in this genome)
Step 1: Acetyl-CoA <=> Acetyl phosphate. Acetyl-CoA + Orthophosphate <=> CoA + Acetyl phosphate (R00230, EC 2.3.1.8). Catalysed by phosphate acetyltransferase: pta (Geob_1625); phosphate acetyltransferase: Geob_0265.
Step 2: Acetyl phosphate <=> Acetate. ATP + Acetate <=> ADP + Acetyl phosphate (R00315, EC 2.7.2.1). Catalysed by acetate kinase: ackA-1 (Geob_1624), ackA-2 (Geob_1812).

## Reductive citrate cycle (Arnon-Buchanan cycle) (module M00173, partly present)
Step 1: Acetyl-CoA => Pyruvate. 2 Reduced ferredoxin + Acetyl-CoA + CO2 + 2 H+ <=> 2 Oxidized ferredoxin + Pyruvate + CoA (R01196, EC 1.2.7.1, 1.2.7.11). Catalysed by 2-oxoglutarate/2-oxoacid ferredoxin oxidoreductase subunit alpha: korA (Geob_2666), vorA (Geob_3005); 2-oxoglutarate/2-oxoacid ferredoxin oxidoreductase subunit beta: korB (Geob_2667), vorB (Geob_3004); pyruvate-ferredoxin/flavodoxin oxidoreductase: por (Geob_0375). Alternatively: Pyruvate + CoA + Oxidized flavodoxin <=> Acetyl-CoA + CO2 + Reduced flavodoxin (R10866, EC 1.2.8.1). Catalysed by pyruvate-ferredoxin/flavodoxin oxidoreductase: por.
Step 2: Pyruvate => Phosphoenolpyruvate. ATP + Pyruvate + Orthophosphate <=> AMP + Phosphoenolpyruvate + Diphosphate (R00206, EC 2.7.9.1). Catalysed by pyruvate, orthophosphate dikinase: ppdK (Geob_1578).
Step 3: Phosphoenolpyruvate => Oxaloacetate. Orthophosphate + Oxaloacetate <=> H2O + Phosphoenolpyruvate + CO2 (R00345, EC 4.1.1.31). Catalysed by phosphoenolpyruvate carboxylase: Geob_2515.
* Alternative to steps 2-3: Pyruvate => Oxaloacetate. ATP + Pyruvate + HCO3- <=> ADP + Orthophosphate + Oxaloacetate (R00344, EC 6.4.1.1). Catalysed by pyruvate carboxylase: pyc (Geob_3494).
Step 4: Oxaloacetate => (S)-Malate. (S)-Malate + NAD+ <=> Oxaloacetate + NADH + H+ (R00342, EC 1.1.1.37). Catalysed by malate dehydrogenase: mdh (Geob_2664).
Step 5: (S)-Malate <=> Fumarate. (S)-Malate <=> Fumarate + H2O (R01082, EC 4.2.1.2). Catalysed by fumarate hydratase, class I: fumB (Geob_2301).
Step 6: Fumarate <=> Succinate. Quinone + Succinate <=> Hydroquinone + Fumarate (R02164, EC 1.3.5.1). Catalysed by succinate dehydrogenase flavoprotein subunit: frdA (Geob_1883); succinate dehydrogenase iron-sulfur subunit: frdB (Geob_1884); succinate dehydrogenase cytochrome b subunit: frdC (Geob_1882).
Step 7: Succinate => Succinyl-CoA. ATP + Succinate + CoA <=> ADP + Orthophosphate + Succinyl-CoA (R00405, EC 6.2.1.5). Catalysed by succinyl-CoA synthetase alpha subunit: sucD-2 (Geob_0248), sucD-1 (Geob_0761); succinyl-CoA synthetase beta subunit: sucC-2 (Geob_0247), sucC-1 (Geob_0762).
Step 8: Succinyl-CoA => 2-Oxoglutarate. 2 Reduced ferredoxin + Succinyl-CoA + CO2 + 2 H+ <=> 2 Oxidized ferredoxin + 2-Oxoglutarate + CoA (R01197, EC 1.2.7.11, 1.2.7.3). Catalysed by 2-oxoglutarate/2-oxoacid ferredoxin oxidoreductase subunit alpha: korA, vorA; 2-oxoglutarate/2-oxoacid ferredoxin oxidoreductase subunit beta: korB, vorB; 2-oxoglutarate ferredoxin oxidoreductase subunit delta: korD (Geob_2665), vorD (Geob_3006); 2-oxoglutarate ferredoxin oxidoreductase subunit gamma: korC (Geob_2668), vorC (Geob_3003).
Step 9: 2-Oxoglutarate => Isocitrate. Isocitrate + NADP+ <=> 2-Oxoglutarate + CO2 + NADPH + H+ (R00267, EC 1.1.1.42). Catalysed by isocitrate dehydrogenase: icd (Geob_2663).
Step 10: Isocitrate => cis-Aconitate. Isocitrate <=> cis-Aconitate + H2O (R01900, EC 4.2.1.3). Catalysed by aconitate hydratase: Geob_1951; aconitate hydratase 2 / 2-methylisocitrate dehydratase: acnB (Geob_2657).
Step 11: cis-Aconitate => Citrate. Citrate <=> cis-Aconitate + H2O (R01325, EC 4.2.1.3). Catalysed by aconitate hydratase: Geob_1951; aconitate hydratase 2 / 2-methylisocitrate dehydratase: acnB.
Step 12: Citrate => (3S)-Citryl-CoA. Reaction R01322. No gene is listed for this step.
Step 13: (3S)-Citryl-CoA => Oxaloacetate + Acetyl-CoA. Reaction R00354. No gene is listed for this step.

## Reductive acetyl-CoA pathway (Wood-Ljungdahl pathway) (module M00377, partly present)
Step 1: CO2 => CO. CO + H2O + 2 Oxidized ferredoxin <=> CO2 + 2 Reduced ferredoxin + 2 H+ (R07157, EC 1.2.7.4). Catalysed by anaerobic carbon-monoxide dehydrogenase iron sulfur subunit: cooF (Geob_1048), Geob_3278; anaerobic carbon-monoxide dehydrogenase catalytic subunit: cooS-1 (Geob_0362), cooS-2 (Geob_1046).
Step 2: From the substrate of step 1: CO2 => Formate. Formate + NADP+ <=> CO2 + NADPH + H+ (R00134, EC 1.17.1.10). Catalysed by formate dehydrogenase (NADP+) alpha subunit: sfrA (Geob_1608); formate dehydrogenase (NADP+) beta subunit: sfrB (Geob_1607).
Step 3: Formate + Tetrahydrofolate => 10-Formyltetrahydrofolate. Reaction R00943. No gene is listed for this step.
Step 4: 10-Formyltetrahydrofolate => 5,10-Methenyltetrahydrofolate. 5,10-Methenyltetrahydrofolate + H2O <=> 10-Formyltetrahydrofolate + H+ (R01655, EC 3.5.4.9). Catalysed by methylenetetrahydrofolate dehydrogenase (NADP+) / methenyltetrahydrofolate cyclohydrolase: folD (Geob_1799).
Step 5: 5,10-Methenyltetrahydrofolate => 5,10-Methylenetetrahydrofolate. 5,10-Methylenetetrahydrofolate + NADP+ <=> 5,10-Methenyltetrahydrofolate + NADPH (R01220, EC 1.5.1.5). Catalysed by methylenetetrahydrofolate dehydrogenase (NADP+) / methenyltetrahydrofolate cyclohydrolase: folD.
Step 6: 5,10-Methylenetetrahydrofolate => 5-Methyltetrahydrofolate. 5-Methyltetrahydrofolate + NAD+ <=> 5,10-Methylenetetrahydrofolate + NADH + H+ (R07168, EC 1.5.1.54). Catalysed by methylenetetrahydrofolate reductase (NADH): metF-1 (Geob_1801).
Step 7: CO + 5-Methyltetrahydrofolate => Tetrahydrofolate + Acetyl-CoA. Reaction R02289 then R08433 or R10243. No gene is listed for this step.

## Further reactions
* Acetyl-CoA => Malonyl-CoA. ATP + Acetyl-CoA + HCO3- <=> ADP + Orthophosphate + Malonyl-CoA (R00742, EC 6.4.1.2). Catalysed by acetyl-CoA carboxylase, biotin carboxylase subunit: accC (Geob_3056); acetyl-CoA carboxylase carboxyl transferase subunit alpha: accA (Geob_3292); acetyl-CoA carboxylase carboxyl transferase subunit beta: accD (Geob_1867); acetyl-CoA carboxylase biotin carboxyl carrier protein: accB (Geob_3057).
* (S)-Methylmalonyl-CoA => (R)-Methylmalonyl-CoA. (R)-Methylmalonyl-CoA <=> (S)-Methylmalonyl-CoA (R02765, EC 5.1.99.1). Catalysed by methylmalonyl-CoA/ethylmalonyl-CoA epimerase: mceE (Geob_0841).
* (R)-Methylmalonyl-CoA <=> Succinyl-CoA (R00833, EC 5.4.99.2). Catalysed by methylmalonyl-CoA mutase, N-terminal domain: Geob_0840; methylmalonyl-CoA mutase, C-terminal domain: Geob_3142.
* Acetoacetyl-CoA => Acetyl-CoA. 2 Acetyl-CoA <=> CoA + Acetoacetyl-CoA (R00238, EC 2.3.1.9). Catalysed by acetyl-CoA C-acetyltransferase: bamN (Geob_0243).

## Modules complete in this genome
* Phosphate acetyltransferase-acetate kinase pathway, acetyl-CoA => acetate (M00579)
